Organism: Thellungiella parvula
Source: PlantRegMap
Method: promoter scan with the factor's binding motif, no further support

Genes with the motif in their promoter (467):
Tp1g01410, Tp1g01440, Tp1g02270, Tp1g02550, Tp1g03120, Tp1g04130, Tp1g04270, Tp1g05040, Tp1g05490, Tp1g05530, Tp1g05720, Tp1g06340, Tp1g06520, Tp1g06980, Tp1g08000, Tp1g08270, Tp1g08660, Tp1g09520, Tp1g10250, Tp1g10280, Tp1g11350, Tp1g11430, Tp1g11700, Tp1g11920, Tp1g12870,
Tp1g12980, Tp1g13630, Tp1g14210, Tp1g14740, Tp1g15060, Tp1g15400, Tp1g15660, Tp1g16290, Tp1g16870, Tp1g17440, Tp1g17490, Tp1g18220, Tp1g18330, Tp1g18610, Tp1g18660, Tp1g18700, Tp1g19500, Tp1g20360, Tp1g22510, Tp1g22670, Tp1g22950, Tp1g23400, Tp1g23430, Tp1g24260, Tp1g25710,
Tp1g26000, Tp1g26080, Tp1g27040, Tp1g28140, Tp1g28160, Tp1g28610, Tp1g28650, Tp1g29280, Tp1g30100, Tp1g30310, Tp1g31440, Tp1g32720, Tp1g35860, Tp1g36220, Tp1g36520, Tp1g36730, Tp1g36750, Tp1g36880, Tp1g37060, Tp1g37160, Tp1g37550, Tp1g38210, Tp1g39780, Tp1g40190, Tp1g40290,
Tp1g40320, Tp1g41190, Tp1g41610, Tp2g01430, Tp2g02010, Tp2g03350, Tp2g04680, Tp2g05090, Tp2g05690, Tp2g05870, Tp2g09260, Tp2g09370, Tp2g09970, Tp2g09980, Tp2g10470, Tp2g10510, Tp2g11680, Tp2g12060, Tp2g12700, Tp2g16080, Tp2g16090, Tp2g16690, Tp2g17050, Tp2g17410, Tp2g18430,
Tp2g18610, Tp2g19560, Tp2g20320, Tp2g20690, Tp2g20890, Tp2g20970, Tp2g21320, Tp2g21690, Tp2g21840, Tp2g21870, Tp2g21940, Tp2g23400, Tp2g23700, Tp2g23710, Tp2g23770, Tp2g24160, Tp2g24590, Tp2g24710, Tp2g25160, Tp2g25280, Tp2g25390, Tp2g25580, Tp2g25660, Tp2g26330, Tp2g26470,
Tp2g27360, Tp2g27460, Tp2g28030, Tp2g28570, Tp2g29440, Tp2g29950, Tp2g30660, Tp2g30670, Tp3g00050, Tp3g00130, Tp3g00260, Tp3g00270, Tp3g00560, Tp3g00900, Tp3g01740, Tp3g01810, Tp3g02270, Tp3g02600, Tp3g02850, Tp3g04070, Tp3g04470, Tp3g04790, Tp3g05690, Tp3g07330, Tp3g07740,
Tp3g08230, Tp3g08360, Tp3g08410, Tp3g08610, Tp3g08810, Tp3g09380, Tp3g09500, Tp3g09510, Tp3g10100, Tp3g10950, Tp3g11290, Tp3g11440, Tp3g12060, Tp3g12510, Tp3g13310, Tp3g13710, Tp3g14840, Tp3g15790, Tp3g15940, Tp3g16150, Tp3g16320, Tp3g16680, Tp3g16690, Tp3g17670, Tp3g17680,
Tp3g19990, Tp3g20200, Tp3g21530, Tp3g21740, Tp3g22120, Tp3g22950, Tp3g23010, Tp3g24610, Tp3g25380, Tp3g26900, Tp3g27730, Tp3g28110, Tp3g28600, Tp3g29330, Tp3g30170, Tp3g30600, Tp3g31350, Tp3g31460, Tp3g31480, Tp3g32860, Tp3g33200, Tp3g33370, Tp3g33570, Tp3g33680, Tp3g33690,
Tp3g33700, Tp3g33710, Tp3g33820, Tp3g33890, Tp3g33980, Tp3g34170, Tp4g00860, Tp4g01850, Tp4g02190, Tp4g02380, Tp4g02390, Tp4g03720, Tp4g03970, Tp4g04970, Tp4g05610, Tp4g05710, Tp4g05830, Tp4g06310, Tp4g10510, Tp4g11280, Tp4g11290, Tp4g12020, Tp4g12500, Tp4g12640, Tp4g12760,
Tp4g14000, Tp4g14550, Tp4g15270, Tp4g15550, Tp4g16980, Tp4g18490, Tp4g18600, Tp4g18940, Tp4g19270, Tp4g20060, Tp4g21080, Tp4g22030, Tp4g22070, Tp4g22330, Tp4g22340, Tp4g22380, Tp4g22830, Tp4g23300, Tp4g23490, Tp4g24110, Tp4g24410, Tp4g24590, Tp4g25360, Tp4g26240, Tp4g26260,
Tp4g26280, Tp4g28010, Tp4g28180, Tp4g28190, Tp4g28230, Tp4g28340, Tp4g28360, Tp4g28940, Tp4g30020, Tp5g00140, Tp5g00290, Tp5g00890, Tp5g01870, Tp5g01880, Tp5g02720, Tp5g02780, Tp5g02810, Tp5g02890, Tp5g03020, Tp5g03610, Tp5g04000, Tp5g04430, Tp5g04780, Tp5g05300, Tp5g05310,
Tp5g06440, Tp5g07760, Tp5g07940, Tp5g09290, Tp5g09300, Tp5g09430, Tp5g11360, Tp5g11370, Tp5g12220, Tp5g13050, Tp5g14040, Tp5g14500, Tp5g14670, Tp5g14680, Tp5g18490, Tp5g19670, Tp5g20210, Tp5g22330, Tp5g22970, Tp5g25090, Tp5g26530, Tp5g26870, Tp5g28930, Tp5g28970, Tp5g29250,
Tp5g31240, Tp5g31250, Tp5g32260, Tp5g32660, Tp5g32720, Tp5g32920, Tp5g33930, Tp5g34100, Tp5g34240, Tp5g34720, Tp5g35230, Tp5g35560, Tp5g35610, Tp6g00130, Tp6g00150, Tp6g01270, Tp6g01310, Tp6g01350, Tp6g01500, Tp6g02080, Tp6g02090, Tp6g02980, Tp6g03130, Tp6g03980, Tp6g04440,
Tp6g05090, Tp6g05410, Tp6g05700, Tp6g06260, Tp6g07410, Tp6g07430, Tp6g09620, Tp6g10230, Tp6g10790, Tp6g11240, Tp6g11560, Tp6g11850, Tp6g13340, Tp6g14230, Tp6g14630, Tp6g15100, Tp6g15530, Tp6g15610, Tp6g16130, Tp6g17120, Tp6g18130, Tp6g19390, Tp6g19990, Tp6g20770, Tp6g20910,
Tp6g21120, Tp6g21950, Tp6g22570, Tp6g22670, Tp6g22870, Tp6g23050, Tp6g23910, Tp6g24570, Tp6g25300, Tp6g25590, Tp6g25640, Tp6g25660, Tp6g26020, Tp6g26820, Tp6g28710, Tp6g30030, Tp6g30420, Tp6g30850, Tp6g30990, Tp6g31560, Tp6g32320, Tp6g32570, Tp6g33560, Tp6g33660, Tp6g33680,
Tp6g34500, Tp6g35540, Tp6g36060, Tp6g36280, Tp6g36330, Tp6g36540, Tp6g36900, Tp6g36910, Tp6g37160, Tp6g38260, Tp6g38310, Tp6g38420, Tp6g38580, Tp6g39220, Tp6g39230, Tp6g39630, Tp6g40390, Tp6g40540, Tp6g40770, Tp6g40890, Tp6g41010, Tp6g41090, Tp6g41160, Tp7g00390, Tp7g01190,
Tp7g01340, Tp7g01990, Tp7g03260, Tp7g03970, Tp7g04010, Tp7g05690, Tp7g05710, Tp7g05720, Tp7g05910, Tp7g06870, Tp7g08370, Tp7g08810, Tp7g10330, Tp7g10870, Tp7g10920, Tp7g11570, Tp7g11890, Tp7g12120, Tp7g13050, Tp7g13140, Tp7g13580, Tp7g13870, Tp7g14830, Tp7g14840, Tp7g14860,
Tp7g15360, Tp7g16360, Tp7g16700, Tp7g16990, Tp7g17250, Tp7g17740, Tp7g17950, Tp7g19170, Tp7g19630, Tp7g19640, Tp7g22260, Tp7g22960, Tp7g23570, Tp7g23640, Tp7g24270, Tp7g24860, Tp7g24970, Tp7g25430, Tp7g25850, Tp7g26420, Tp7g26570, Tp7g27260, Tp7g27460, Tp7g27700, Tp7g28010,
Tp7g28220, Tp7g28440, Tp7g28690, Tp7g29320, Tp7g29500, Tp7g29810, Tp7g30000, Tp7g30420, Tp7g31080, Tp7g31960, Tp7g32650, Tp7g32990, Tp7g33700, Tp7g33930, Tp7g33940, Tp7g34560, Tp7g37570

Regulon: Tp4g16050 targets
